Pathway: Nicotinate and nicotinamide metabolism - Halobacillus halophilus
KEGG pathway hhd00760
Organism: Halobacillus halophilus (Prokaryotes > Bacteria > Bacilli > Halobacillus)
Genes are placed on KEGG's reference pathway by orthology. The organism may not use every step.
Class: Metabolism > Metabolism of cofactors and vitamins

## NAD biosynthesis, aspartate => quinolinate => NAD (module M00115, complete in this genome)
(1) L-Aspartate => Iminoaspartate. L-Aspartate + Oxygen <=> Iminoaspartate + Hydrogen peroxide (R00481, EC 1.4.3.16). Catalysed by L-aspartate oxidase: nadB (HBHAL_1244).
(2) Iminoaspartate => Quinolinate. Quinolinate + 2 H2O + Orthophosphate <=> Iminoaspartate + Glycerone phosphate (R04292, EC 2.5.1.72). Catalysed by quinolinate synthase: nadA (HBHAL_1242).
(3) Quinolinate => Nicotinate D-ribonucleotide. Nicotinate D-ribonucleotide + Diphosphate + CO2 <=> Quinolinate + 5-Phospho-alpha-D-ribose 1-diphosphate (R03348, EC 2.4.2.19). Catalysed by nicotinate-nucleotide pyrophosphorylase (carboxylating): nadC (HBHAL_1243).
(4) Nicotinate D-ribonucleotide <=> Deamino-NAD+. ATP + Nicotinate D-ribonucleotide <=> Diphosphate + Deamino-NAD+ (R03005, EC 2.7.7.18). Catalysed by nicotinate-nucleotide adenylyltransferase: nadD (HBHAL_3591).
(5) Deamino-NAD+ => NAD+. ATP + Deamino-NAD+ + Ammonia <=> AMP + Diphosphate + NAD+ (R00189, EC 6.3.1.5). Catalysed by NAD+ synthase: nadE1 (HBHAL_1914), nadE2 (HBHAL_3649).

## Further reactions
* Succinate semialdehyde => Succinate. Succinate semialdehyde + NAD+ + H2O <=> Succinate + NADH + H+ (R00713, EC 1.2.1.16). Catalysed by succinate-semialdehyde dehydrogenase / glutarate-semialdehyde dehydrogenase: gabD (HBHAL_2394).
* Succinate semialdehyde => Succinate. Succinate semialdehyde + NADP+ + H2O <=> Succinate + NADPH + H+ (R00714, EC 1.2.1.16, 1.2.1.79). Catalysed by succinate-semialdehyde dehydrogenase / glutarate-semialdehyde dehydrogenase: gabD.
* Nicotinate D-ribonucleotide <=> Nicotinate. Nicotinate D-ribonucleotide + Diphosphate + ADP + Orthophosphate <=> Nicotinate + 5-Phospho-alpha-D-ribose 1-diphosphate + ATP + H2O + H+ (R01724, EC 6.3.4.21). Catalysed by nicotinate phosphoribosyltransferase: pncB (HBHAL_3816).
* Nicotinate D-ribonucleoside <=> Nicotinate. Nicotinate D-ribonucleoside + Orthophosphate <=> Nicotinate + alpha-D-Ribose 1-phosphate + H+ (R02295, EC 2.4.2.1). Catalysed by purine-nucleoside phosphorylase: punA (HBHAL_3356); purine-nucleoside phosphorylase: deoD (HBHAL_3895).
* Nicotinamide D-ribonucleotide <=> NAD+. ATP + Nicotinamide D-ribonucleotide <=> Diphosphate + NAD+ (R00137, EC 2.7.7.18). Catalysed by nicotinate-nucleotide adenylyltransferase: nadD.
* NAD+ => NADP+. ATP + NAD+ <=> ADP + NADP+ (R00104, EC 2.7.1.23). Catalysed by NAD+ kinase: ppnK1 (HBHAL_2326), ppnK2 (HBHAL_3790).
* NAD+ => Nicotinamide. NAD+ + Histone N6-acetyl-L-lysine + H2O <=> Nicotinamide + Histone-L-lysine + O-Acetyl-ADP-ribose + H+ (R10633, EC 2.3.1.286). Catalysed by NAD-dependent protein deacetylase/lipoamidase: sir2 (HBHAL_2729).
* NAD+ => Nicotinamide. NAD+ + Protein N6-acetyl-L-lysine + H2O <=> Nicotinamide + Protein lysine + O-Acetyl-ADP-ribose + H+ (R10634, EC 2.3.1.286). Catalysed by NAD-dependent protein deacetylase/lipoamidase: sir2.
* Nicotinamide-beta-riboside <=> Nicotinamide. Nicotinamide-beta-riboside + Orthophosphate <=> Nicotinamide + alpha-D-Ribose 1-phosphate (R02294, EC 2.4.2.1). Catalysed by purine-nucleoside phosphorylase: punA; purine-nucleoside phosphorylase: deoD.

## Modules complete in this genome
* NAD biosynthesis, aspartate => quinolinate => NAD (M00115)
